pyridoxal 5'-phosphate salvage II (plants)

Organism: Setaria italica
Source: SetariaCyc table of 20230103 (computationally predicted pathway/genome database)

Identifier: PWY-7204
Synonyms: vitamin B6 salvage (plants)
Pathway class: Vitamin B6 Biosynthesis
Evidence in the reference record: computational

Summary (from the reference record of this pathway):
Vitamin B6 is a group term for pyridoxal (PL), pyridoxine (PN), pyridoxamine (PM) and their 5'-phosphorylated derivatives pyridoxal 5'-phosphate (PLP), pyridoxine 5'-phosphate (PNP) and pyridoxamine 5'-phosphate (PMP) which are also referred to as vitamers. Plants, fungi and bacteria possess the biosynthetic capability to produce vitamin B6 via a de novo PLP biosynthesis [PMID 17822383] however auxotrophic organisms such as mammalians require the external uptake of the non-phosphorylated vitamers which are then being converted to PLP in the intracellular vitamin B6 salvage pathway [PMID 15483325]. Pyridoxal 5'-phosphate is considered the active form of vitamin B6 and is involved as essential cofactor in amino acid biosynthetic pathways [PMID 7840669] [PMID 11402193] [PMID 11344332] and a diversity of other enzymatic reactions [PMID 17512961] [PMID 19145213]. In plants, PLP is known as cofactor of various key enzymes which play a role in ethylene biosynthesis [PMID 10557240], chlorophyll and tetrapyrrole synthesis [PMID 12767809], de novo sphingolipid biosynthesis [PMID 11171191] and carbohydrate metabolism [PMID 6778873]. Moreover, vitamers have been shown to have antioxidant properties impeding the formation of reactive oxygen species (ROS) and are considered to be involved in stress response pathways [PMID 10687384] [PMID 17227548] [PMID 19903353] [PMID 19145213]. The vitamin B6 salvage pathway for plants is very similar to the bacterial variant (see pyridoxal 5'-phosphate salvage I). Three enzymes from plants catalyzing main reactions in the salvage pathway have been characterized so far. The non-phophorylated vitamers PL, PN, and PM are phosphorylated to PLP, PNP, and PMP through pyridoxal kinase(s). So far the phosphorylation of pyridoxal to pyridoxal 5'-phosphate has been demonstrated in wheat and Arabidopsis. Although not tested as substrates in these experiments it is expected that the pyridoxal kinase works likewise with pyridoxine and pyridoxamine [PMID 12244454] [PMID 15499907]. The reverse reactions catalyzed by phosphatases have been suggested based on homologues of microbial and animal genes that exist in plant genomes but no enzymes have been reported yet. The formed phosphorylated vitamers, i.e. pyridoxine 5'-phosphate and pyridoxamine 5'-phosphate are converted to pyridoxal 5'-phosphate by the catalytic action of pyridoxine/pyrimidine 5'-phosphate oxidases [PMID 17224143] [PMID 7138019]. In addition, a pyridoxal reductase from Arabidopsis has been purified that catalyzes the NADPH-dependent reduction of pyridoxal to pyridoxine [PMID 21533842]. Hence, it appears that plants, with the vitamin B6 salvage pathway, maintain pools of the various vitamers and possess the ability to generate and recycle non-phosphorylated and phosphorylated forms which upon demand generate the active vitamin B6 pyridoxal 5'-phosphate.

Reaction steps:
1. pyridoxine 5'-phosphate + H2O => pyridoxine + phosphate (EC 3.1.3.74; RXN-14181; location: periplasm (sensu Gram-negative Bacteria))
   no enzyme is linked to this step in the database
   follows step 2
2. ATP + pyridoxine => H+ + ADP + pyridoxine 5'-phosphate (EC 2.7.1.35; PNKIN-RXN)
   no enzyme is linked to this step in the database
   follows step 3, 4
3. dioxygen + pyridoxine 5'-phosphate => hydrogen peroxide + pyridoxal 5'-phosphate (EC 1.4.3.5; PNPOXI-RXN)
   enzyme: pyridoxine 5'-phosphate oxidase, encoded by Seita.9G248700, Seita.9G568400
   follows step 4, 5
4. H+ + NADPH + pyridoxal <=> NADP+ + pyridoxine (EC 1.1.1.65; PYRIDOXINE-4-DEHYDROGENASE-RXN)
   enzyme: pyridoxine 4-dehydrogenase, encoded by Seita.9G191500, Seita.7G056200, Seita.2G029500
   follows step 5
5. pyridoxal + ATP => pyridoxal 5'-phosphate + H+ + ADP (EC 2.7.1.35; PYRIDOXKIN-RXN)
   enzyme: pyridoxal kinase, encoded by Seita.3G379000
   follows step 9, 3
6. pyridoxamine 5'-phosphate + H2O => pyridoxamine + phosphate (EC 3.1.3.74; RXN-14046)
   no enzyme is linked to this step in the database
   follows step 8, 7
7. ATP + pyridoxamine => H+ + ADP + pyridoxamine 5'-phosphate (EC 2.7.1.35; PYRAMKIN-RXN)
   no enzyme is linked to this step in the database
   follows step 8
8. dioxygen + H2O + pyridoxamine 5'-phosphate => ammonium + hydrogen peroxide + pyridoxal 5'-phosphate (EC 1.4.3.5; PMPOXI-RXN)
   enzyme: pyridoxamine 5'-phosphate oxidase, encoded by Seita.9G248700, Seita.9G568400
   follows step 6
9. pyridoxal 5'-phosphate + H2O => pyridoxal + phosphate (EC 3.1.3.74; 3.1.3.74-RXN; location: periplasm (sensu Gram-negative Bacteria), cytosol)
   enzyme: pyridoxal phosphatase, encoded by Seita.5G468600, Seita.9G127000, Seita.9G022100, Seita.9G453700, Seita.6G084600, Seita.6G231400, Seita.2G403700, Seita.2G403800, Seita.2G403900
   follows step 5, 3

Genes (15): Seita.9G248700, Seita.9G568400, Seita.9G191500, Seita.7G056200, Seita.2G029500, Seita.3G379000, Seita.5G468600, Seita.9G127000, Seita.9G022100, Seita.9G453700, Seita.6G084600, Seita.6G231400, Seita.2G403700, Seita.2G403800, Seita.2G403900
